Organism: Sorghum bicolor
Source: MapMan bin assignment (PLAZA 5.0)

Phosphomannose isomerase (3):
LOC8084585, LOC110433293, LOC8074345

Phosphomannomutase (2):
- LOC110432426 (phosphomannomutase/phosphoglucomutase)
- LOC8063488 (phosphomannomutase/phosphoglucomutase)

Aldose 6-phosphate reductase (1):
LOC8068272

Phosphosugar phosphatase (3):
- LOC8055620 (haloacid dehalogenase-like hydrolase domain-containing protein Sgpp)
- LOC8066886 (haloacid dehalogenase-like hydrolase domain-containing protein Sgpp)
- LOC8067907 (haloacid dehalogenase-like hydrolase domain-containing protein Sgpp)

MapMan bin: Carbohydrate metabolism > mannose metabolism
Identifier: 3.6
Parent bin: Carbohydrate metabolism
Child terms with annotated genes: Carbohydrate metabolism > mannose metabolism > phosphomannose isomerase (PMI) (3); Carbohydrate metabolism > mannose metabolism > phosphomannomutase (2); Carbohydrate metabolism > mannose metabolism > aldose 6-phosphate reductase (1); Carbohydrate metabolism > mannose metabolism > phosphosugar phosphatase (3)
